Organism: Rhinolophus ferrumequinum. Proteins placed by automatic annotation (unreviewed entries).

Sub-pathway: N-acetylputrescine from putrescine
Step 1 of 1: diamine N-acetyltransferase (EC 2.3.1.57). Genes: ENSRFEG00010003009.1 (A0A671DY46), SAT1 (A0A671DYI1)
  an alkane-alpha,omega-diamine + acetyl-CoA = an N-acetylalkane-alpha,omega-diamine + CoA + H(+) [RHEA:11116]
  spermidine + acetyl-CoA = N(1)-acetylspermidine + CoA + H(+) [RHEA:28150]
  spermine + acetyl-CoA = N(1)-acetylspermine + CoA + H(+) [RHEA:33099]
Step 1 of 1: diamine N-acetyltransferase (EC 2.3.1.57). Genes: SAT1 (A0A671DU41)
  an alkane-alpha,omega-diamine + acetyl-CoA = an N-acetylalkane-alpha,omega-diamine + CoA + H(+) [RHEA:11116]
  spermine + acetyl-CoA = N(1)-acetylspermine + CoA + H(+) [RHEA:33099]
  spermidine + acetyl-CoA = N(1)-acetylspermidine + CoA + H(+) [RHEA:28150]

Pathway: putrescine degradation (amine and polyamine degradation) in Rhinolophus ferrumequinum.
